Organism: Corynebacterium glutamicum ATCC 13032. Proteins placed by automatic annotation (unreviewed entries).

Member: molybdopterin molybdotransferase (EC 2.10.1.1). Genes: Cgl1196 (Q8NR61), Cgl0883 (Q8NS03), Cgl0212 (Q8NTU0)
  adenylyl-molybdopterin + molybdate = Mo-molybdopterin + AMP + H(+) [RHEA:35047]

Pathway: molybdopterin biosynthesis (cofactor biosynthesis) in Corynebacterium glutamicum ATCC 13032.
